A KEGG organism pathway
Organism: Helicobacter apodemus (Prokaryotes > Bacteria > Campylobacterota > Helicobacter)
Derived from the reference map by orthology, which does not show that the pathway is active here.
Only part of this genome's gene assignments is listed here.

[Genes]
  flgA (CDV25_08440): flagellar basal body P-ring formation protein FlgA [K02386]
  flgC (CDV25_00925): flagellar basal-body rod protein FlgC [K02388]
  flgE (CDV25_07050): flagellar hook protein FlgE [K02390]
  flgG (CDV25_07710): flagellar basal-body rod protein FlgG [K02392]
  flhA (CDV25_05815): flagellar biosynthesis protein FlhA [K02400]
  flhB (CDV25_06845): flagellar biosynthesis protein FlhB [K02401]
  CDV25_09690: flagellar motor switch protein FliG [K02410]
  CDV25_02880: hypothetical protein [K02414]
  fliP (CDV25_01910): flagellar biosynthesis protein FliP [K02419]
  fliQ (CDV25_07665): flagellar biosynthesis protein FliQ [K02420]
  fliR (CDV25_06350): flagellar biosynthesis protein FliR [K02421]
  CDV25_01440: flagellar export chaperone FliS [K02422]
  CDV25_04145: motility protein MotB [K02557]
  CDV25_01760: RNA polymerase sigma factor RpoD [K03086]

Name of this pathway: Flagellar assembly - Helicobacter apodemus
KEGG pathway had02040
Class: Cellular Processes > Cell motility
